Methane metabolism - Ectothiorhodospira haloalkaliphila
KEGG pathway hhc00680
Organism: Ectothiorhodospira haloalkaliphila (Prokaryotes > Bacteria > other Gammaproteobacteria > Ectothiorhodospira)
Projected from a reference pathway through KEGG orthologs, so not all of it need apply to this organism.
Only part of this genome's gene assignments is listed here.
Class: Metabolism > Energy metabolism

Methane is metabolized principally by methanotrophs and methanogens in the global carbon cycle. Methanotrophs consume methane as the only source of carbon, while methanogens produce methane as a metabolic byproduct. Methylotrophs, which are microorganisms that can obtain energy for growth by oxidizing one-carbon compounds, such as methanol and methane, are situated between methanotrophs and methanogens. Methanogens can obtain energy for growth by converting a limited number of substrates to methane under anaerobic conditions. Three types of methanogenic pathways are known: CO2 to methane, methanol to methane, and acetate to methane. Methanogens use 2-mercaptoethanesulfonate (CoM; coenzyme M) as the terminal methyl carrier in methanogenesis and have four enzymes for CoM biosynthesis. Coenzyme B-Coenzyme M heterodisulfide reductase (Hdr), requiring for the final reaction steps of methanogenic pathway, is divided into two types: cytoplasmic HdrABC in most methanogens and membrane-bound HdrED in Methanosarcina species. In methanotrophs and methyltrophs methane is oxidized to form formaldehyde, which is at the diverging point for further oxidation to CO2 for energy source and assimilation for biosynthesis. There are three pathways that convert formaldehyde to C2 or C3 compounds: serine pathway, ribulose monophosphate pathway, and xylulose monophosphate pathway. The first two pathways are found in prokaryotes and the third is found in yeast. As a special case of methylotrophs, various amines can be used as carbon sources in trimethylamine metabolism.

Formaldehyde assimilation, serine pathway (module M00346, partly present):
1. Glycine => L-Serine. 5,10-Methylenetetrahydrofolate + Glycine + H2O <=> Tetrahydrofolate + L-Serine (R00945, EC 2.1.2.1). Catalysed by glycine hydroxymethyltransferase: glyA (M911_08550).
2. L-Serine => Hydroxypyruvate. L-Serine + Glyoxylate <=> Hydroxypyruvate + Glycine (R00588, EC 2.6.1.45). Catalysed by alanine-glyoxylate transaminase / serine-glyoxylate transaminase / serine-pyruvate transaminase: M911_08480.
3. Hydroxypyruvate => D-Glycerate. D-Glycerate + NAD+ <=> Hydroxypyruvate + NADH + H+ (R01388, EC 1.1.1.29). Catalysed by glycerate dehydrogenase: M911_12425.
4. D-Glycerate => 2-Phospho-D-glycerate. D-Glycerate + ATP <=> 2-Phospho-D-glycerate + ADP (R08572, EC 2.7.1.165). Catalysed by glycerate 2-kinase: M911_03850.
5. 2-Phospho-D-glycerate <=> Phosphoenolpyruvate. 2-Phospho-D-glycerate <=> Phosphoenolpyruvate + H2O (R00658, EC 4.2.1.11). Catalysed by enolase 1/2/3: eno (M911_05600).
6. Phosphoenolpyruvate => Oxaloacetate. Orthophosphate + Oxaloacetate <=> H2O + Phosphoenolpyruvate + CO2 (R00345, EC 4.1.1.31). Catalysed by phosphoenolpyruvate carboxylase: M911_03670.
7. Oxaloacetate => (S)-Malate. (S)-Malate + NAD+ <=> Oxaloacetate + NADH + H+ (R00342, EC 1.1.1.37). Catalysed by malate dehydrogenase: M911_15375.
8. (S)-Malate => L-Malyl-CoA. Reaction R01256.
9. L-Malyl-CoA => Glyoxylate. Reaction R00473.
10. Glyoxylate => Glycine. Reaction R00588 (M911_08480), as in step 2 of module M00346.

Serine biosynthesis, glycerate-3P => serine (module M00020, partly present):
1. 3-Phospho-D-glycerate => 3-Phosphonooxypyruvate. 3-Phospho-D-glycerate + NAD+ <=> 3-Phosphonooxypyruvate + NADH + H+ (R01513, EC 1.1.1.95). Catalysed by D-3-phosphoglycerate dehydrogenase / 2-oxoglutarate reductase: M911_08305.
2. 3-Phosphonooxypyruvate => O-Phospho-L-serine. O-Phospho-L-serine + 2-Oxoglutarate <=> 3-Phosphonooxypyruvate + L-Glutamate (R04173, EC 2.6.1.52). Catalysed by phosphoserine aminotransferase: M911_08300.
3. O-Phospho-L-serine => L-Serine. Reaction R00582.

Formaldehyde assimilation, xylulose monophosphate pathway (module M00344, partly present):
1. Formaldehyde => Glycerone. Reaction R01440.
2. Glycerone => Glycerone phosphate. Reaction R01011.
3. Glycerone phosphate <=> D-Fructose 1,6-bisphosphate. D-Fructose 1,6-bisphosphate <=> Glycerone phosphate + D-Glyceraldehyde 3-phosphate (R01068, EC 4.1.2.13). Catalysed by fructose-bisphosphate aldolase, class II: M911_14370.
4. D-Fructose 1,6-bisphosphate => D-Fructose 6-phosphate. D-Fructose 1,6-bisphosphate + H2O <=> D-Fructose 6-phosphate + Orthophosphate (R00762, EC 3.1.3.11). Catalysed by fructose-1,6-bisphosphatase I: M911_03690, M911_14600.

Further reactions:
* Coenzyme M 7-mercaptoheptanoylthreonine-phosphate heterodisulfide => Coenzyme B + Coenzyme M. Coenzyme B + Coenzyme M + 2 Oxidized ferredoxin <=> Coenzyme M 7-mercaptoheptanoylthreonine-phosphate heterodisulfide + 2 Reduced ferredoxin + 2 H+ (R11931, EC 1.8.7.3). Catalysed by heterodisulfide reductase subunit A2: M911_11230; heterodisulfide reductase subunit B2: M911_11215, M911_11235; heterodisulfide reductase subunit C2: M911_11220, M911_11240.
* Coenzyme M 7-mercaptoheptanoylthreonine-phosphate heterodisulfide => Coenzyme B + Coenzyme M. Coenzyme B + Coenzyme M + 2 Coenzyme F420 + 2 Reduced ferredoxin + 2 H+ <=> Coenzyme M 7-mercaptoheptanoylthreonine-phosphate heterodisulfide + 2 Reduced coenzyme F420 + 2 Oxidized ferredoxin (R11928, EC 1.8.98.4). Catalysed by heterodisulfide reductase subunit A2: M911_11230; heterodisulfide reductase subunit B2: M911_11215, M911_11235; heterodisulfide reductase subunit C2: M911_11220, M911_11240.
* Coenzyme M 7-mercaptoheptanoylthreonine-phosphate heterodisulfide => Coenzyme B + Coenzyme M. Coenzyme B + Coenzyme M + 2 Reduced ferredoxin + 2 H+ <=> Coenzyme M 7-mercaptoheptanoylthreonine-phosphate heterodisulfide + 2 Oxidized ferredoxin + 2 Hydrogen (R11943, EC 1.8.98.5). Catalysed by heterodisulfide reductase subunit A2: M911_11230; heterodisulfide reductase subunit B2: M911_11215, M911_11235; heterodisulfide reductase subunit C2: M911_11220, M911_11240.
* Coenzyme M 7-mercaptoheptanoylthreonine-phosphate heterodisulfide => Coenzyme B + Coenzyme M. Coenzyme B + Coenzyme M + 2 Reduced ferredoxin + 2 CO2 + 2 H+ <=> Coenzyme M 7-mercaptoheptanoylthreonine-phosphate heterodisulfide + 2 Oxidized ferredoxin + 2 Formate (R11944, EC 1.8.98.6). Catalysed by heterodisulfide reductase subunit A2: M911_11230; heterodisulfide reductase subunit B2: M911_11215, M911_11235; heterodisulfide reductase subunit C2: M911_11220, M911_11240.
* Acetate <=> Acetyl phosphate. ATP + Acetate <=> ADP + Acetyl phosphate (R00315, EC 2.7.2.1). Catalysed by acetate kinase: M911_07310.
* Acetyl phosphate <=> Acetyl-CoA. Acetyl-CoA + Orthophosphate <=> CoA + Acetyl phosphate (R00230, EC 2.3.1.8). Catalysed by phosphate acetyltransferase: M911_07305.
* Acetate <=> Acetyl-CoA. ATP + Acetate + CoA <=> AMP + Diphosphate + Acetyl-CoA (R00235, EC 6.2.1.1). Catalysed by acetyl-CoA synthetase: M911_06660.
* (2R)-3-Sulfolactate => 3-Sulfopyruvate. (2R)-3-Sulfolactate + NAD+ <=> 3-Sulfopyruvate + NADH + H+ (R07136, EC 1.1.1.37). Catalysed by malate dehydrogenase: M911_15375.
* D-Fructose 6-phosphate => D-Fructose 1,6-bisphosphate. ATP + D-Fructose 6-phosphate <=> ADP + D-Fructose 1,6-bisphosphate (R00756, EC 2.7.1.11). Catalysed by 6-phosphofructokinase 2: M911_06420.
* L-Serine => 5,10-Methylenetetrahydromethanopterin. L-Serine + 5,6,7,8-Tetrahydromethanopterin <=> 5,10-Methylenetetrahydromethanopterin + Glycine + H2O (R09099, EC 2.1.2.1). Catalysed by glycine hydroxymethyltransferase: glyA.
* 2-Phospho-D-glycerate <=> 3-Phospho-D-glycerate (R01518, EC 5.4.2.12). Catalysed by 2,3-bisphosphoglycerate-independent phosphoglycerate mutase: M911_01245.
* Pyruvate => Phosphoenolpyruvate. ATP + Pyruvate + H2O <=> AMP + Phosphoenolpyruvate + Orthophosphate (R00199, EC 2.7.9.2). Catalysed by pyruvate, water dikinase: M911_14855.
* Coenzyme F420 => Reduced coenzyme F420. Coenzyme F420 + Hydrogen <=> Reduced coenzyme F420 (R03025, EC 1.12.98.1). Catalysed by coenzyme F420 hydrogenase subunit beta: M911_11680, M911_14490.
* Methylamine => N-Methyl-L-glutamate. Methylamine + L-Glutamate <=> Ammonia + N-Methyl-L-glutamate (R01586, EC 2.1.1.21). Catalysed by methylamine---glutamate N-methyltransferase subunit C: M911_04165.
